One subsystem of AGORA2 Desmospora sp 8437, a genome-scale metabolic model of Desmospora sp 8437, version 2.01: 4 reactions and 2 genes.

- H2O + 1D-myo-inositol 1-phosphate(2-) -> myo-inositol + phosphate in the cytosol. Myo-Inositol 1-Phosphatase (EC 3.1.3.25), encoded by HMPREF9374_RS15170.
- myo-inositol + NAD+ -> 2-Inosose + H+ + NADH in the cytosol. inositol 2 dehydrogenase (EC 1.1.1.18), encoded by HMPREF9374_RS09625.
- H2O + 1D-myo-inositol 3-phosphate(2-) -> myo-inositol + phosphate in the cytosol. Myo-Inositol 3-Phosphatase (EC 3.1.3.25), encoded by HMPREF9374_RS15170.
- H2O + 1D-myo-inositol 4-phosphate(2-) -> myo-inositol + phosphate in the cytosol. Myo-Inositol 4-Phosphatase (EC 3.1.3.25), encoded by HMPREF9374_RS15170.

Genes: HMPREF9374_RS09625, HMPREF9374_RS15170

Subsystem: Inositol phosphate metabolism